Organism: Alloyangia pacifica YSBP01, genome GCF_003111685.1 (Alphaproteobacteria); 14 of 16 orthologous groups of one pathway present.

- GltA, Citrate synthase (COG0372; EC 2.3.3.16): CEW88_RS07705 (WP_108965649.1, 431 aa), CEW88_RS07710 (WP_108965651.1, 375 aa)
  oxaloacetate + acetyl-CoA + H2O = citrate + CoA + H(+)
- AcnA, Aconitase A (COG1048; EC 4.2.1.3): CEW88_RS07910 (WP_108965716.1, 923 aa)
  citrate = D-threo-isocitrate
- AcnB, Aconitase B (COG1049; EC 4.2.1.3): CEW88_RS16720 (WP_108969044.1, 929 aa)
  citrate = D-threo-isocitrate
- Icd, Isocitrate dehydrogenase (COG0538; EC 1.1.1.42): CEW88_RS07190 (WP_108965468.1, 405 aa)
  D-threo-isocitrate + NADP(+) = 2-oxoglutarate + CO2 + NADPH
- IcdM, Isocitrate dehydrogenase (COG2838; EC 1.1.1.42): CEW88_RS20960 (WP_108970303.1, 734 aa)
  D-threo-isocitrate + NADP(+) = 2-oxoglutarate + CO2 + NADPH
- LeuB, Isocitrate dehydrogenase (COG0473; EC 1.1.1.42): CEW88_RS00960 (WP_108964279.1, 368 aa), CEW88_RS19330 (WP_108970023.1, 350 aa)
  D-threo-isocitrate + NADP(+) = 2-oxoglutarate + CO2 + NADPH
- SucA, 2-oxoglutarate dehydrogenase complex, dehydrogenase (E1) component (COG0567; EC 1.2.4.2): CEW88_RS11220 (WP_108966830.1, 989 aa)
  N(6)-[(R)-lipoyl]-L-lysyl-[protein] + 2-oxoglutarate + H(+) = N(6)-[(R)-S(8)-succinyldihydrolipoyl]-L-lysyl-[protein] + CO2
- SucD, Succinyl-CoA synthetase, alpha subunit (COG0074; EC 6.2.1.5): CEW88_RS11215 (WP_108966828.1, 294 aa)
  succinate + ATP + CoA = succinyl-CoA + ADP + phosphate
- SucC, Succinyl-CoA synthetase, beta subunit (COG0045; EC 6.2.1.5): CEW88_RS11210 (WP_095880430.1, 397 aa)
  succinate + ATP + CoA = succinyl-CoA + ADP + phosphate
- SdhA, Succinate dehydrogenase, flavoprotein subunit (COG1053; EC 1.3.5.1): CEW88_RS11145 (WP_108966803.1, 600 aa), CEW88_RS19520 (WP_108970054.1, 464 aa), CEW88_RS22740 (WP_108970671.1, 557 aa)
  a quinone + succinate = fumarate + a quinol
- SdhB/FrdB, Succinate dehydrogenase, Fe-S protein subunit (COG0479; EC 1.3.5.1): CEW88_RS11135 (WP_108966798.1, 259 aa)
  a quinone + succinate = fumarate + a quinol
- FumC, Fumarase hydratase, class II (COG0114; EC 4.2.1.2): CEW88_RS07865 (WP_108965699.1, 464 aa)
  (S)-malate = fumarate + H2O
- Mdh, Malate dehydrogenase (COG0039; EC 1.1.1.37): CEW88_RS11205 (WP_108966826.1, 320 aa), CEW88_RS12505 (WP_108967247.1, 309 aa)
  (S)-malate + NAD(+) = oxaloacetate + NADH + H(+)
- AllD, Malate dehydrogenase (COG2055; EC 1.1.1.37): CEW88_RS07155 (WP_108965454.1, 350 aa), CEW88_RS15735 (WP_254694529.1, 580 aa), CEW88_RS21720 (WP_108970479.1, 345 aa)
  (S)-malate + NAD(+) = oxaloacetate + NADH + H(+)
Not found in this genome: TtdA (COG1951), FumA (COG1838)

Pathway or system: TCA cycle.
